Organism: Spirodela polyrhiza
Source: MapMan bin assignment (MapMan store resource 545)

Genes assigned to this bin (1):
- spipo14g0003100

MapMan bin: External stimuli response > light > UV-A/blue light > zeitlupe-mediated photoperception > regulatory protein (GIGANTEA)
Identifier: 26.1.2.3.2
Parent bin: External stimuli response > light > UV-A/blue light > zeitlupe-mediated photoperception
